Carotenoid biosynthesis in Schizophyllum commune (strain H4-8 / FGSC 9210)
Subsystem of Path2Models BMID000000140610, a genome-scale metabolic model of Schizophyllum commune (strain H4-8 / FGSC 9210). It holds 1 reaction and 1 gene.
The model assigns no subsystems; reactions are grouped by the KEGG pathway of their KEGG reaction, so a group may be only a fragment of its pathway. Arrows are two-way because the pipeline did not curate directions.

1. farnesyl-diphosphate:farnesyl-diphosphate farnesyltransferase (MNXR59177_i), EC 2.5.1.-, 2.5.1.103, 2.5.1.21, 2.5.1.96
   2 Farnesyl diphosphate <-> diphosphate(3-) + presqualene diphosphate  (intracellular)
   Genes: SCHCODRAFT_02603898 [SCHCODRAFT_84687]